pentachlorophenol degradation in Corynebacterium pseudopelargi
Subsystem of Corynebacterium-Pseudopelargi (paromita98/RECONSTRUCTION-OF-GENOME-SCALE-METABOLIC-MODEL), a genome-scale metabolic model of Corynebacterium pseudopelargi. It holds 4 reactions and 6 genes.

reaction | equation | compartment | EC | gene rule | PMID
rxn02141_c0: 3-oxoadipate:NAD+ oxidoreductase | H+ + NADH + Maleylacetate → NAD + 3-Oxoadipate | cytosol | 1.3.1.32 | NZ_CP033898_1_149872_148388 or NZ_CP033898_1_1668525_1667101 or NZ_CP033898_1_1733882_1732407 or NZ_CP033898_1_1740717_1742171 or NZ_CP033898_1_743720_742254 | -
rxn02142_c0: 3-oxoadipate:NADP+ oxidoreductase | H+ + NADPH + Maleylacetate → NADP + 3-Oxoadipate | cytosol | 1.3.1.32 | NZ_CP033898_1_149872_148388 or NZ_CP033898_1_1668525_1667101 or NZ_CP033898_1_1733882_1732407 or NZ_CP033898_1_1740717_1742171 or NZ_CP033898_1_743720_742254 | -
rxn03702_c0: rxn03702 | 2 GSH + Tetrachlorohydroquinone ⇌ H+ + Oxidized glutathione + Cl- + 2,3,6-Trichlorohydroquinone | cytosol | 1.8.5.7 | NZ_CP033898_1_1393551_1394486 | -
rxn16086_c0: maleylacetate reductase | H+ + NADH + 5-Methylmaleylacetate → NAD + 2-Methyl-3-oxoadipate | cytosol | 1.3.1.32 | NZ_CP033898_1_149872_148388 or NZ_CP033898_1_1668525_1667101 or NZ_CP033898_1_1733882_1732407 or NZ_CP033898_1_1740717_1742171 or NZ_CP033898_1_743720_742254 | -